C5-Branched dibasic acid metabolism - Sphingomonas qomolangmaensis
KEGG pathway sqo00660
Organism: Sphingomonas qomolangmaensis (Prokaryotes > Bacteria > Alphaproteobacteria > Sphingomonas)
Genes are placed on KEGG's reference pathway by orthology. The organism may not use every step.
Class: Metabolism > Carbohydrate metabolism

Isoleucine biosynthesis, pyruvate => 2-oxobutanoate (module M00535, partly present)
1) Pyruvate => (R)-2-Methylmalate. Reaction R07399. No gene is listed for this step.
2) (R)-2-Methylmalate <=> 2-Methylmaleate. (R)-2-Methylmalate <=> 2-Methylmaleate + H2O (R03896, EC 4.2.1.35). Catalysed by 3-isopropylmalate/(R)-2-methylmalate dehydratase large subunit: leuC (NMP03_06665); 3-isopropylmalate/(R)-2-methylmalate dehydratase small subunit: leuD (NMP03_06650).
3) 2-Methylmaleate <=> D-erythro-3-Methylmalate. 2-Methylmaleate + H2O <=> D-erythro-3-Methylmalate (R03898, EC 4.2.1.35). Catalysed by 3-isopropylmalate/(R)-2-methylmalate dehydratase large subunit: leuC; 3-isopropylmalate/(R)-2-methylmalate dehydratase small subunit: leuD.
4) D-erythro-3-Methylmalate <=> 2-Oxobutanoate. 2-Oxobutanoate + CO2 + NADH + H+ <=> D-erythro-3-Methylmalate + NAD+ (R00994, EC 1.1.1.85). Catalysed by 3-isopropylmalate dehydrogenase: leuB (NMP03_00810).

Further reactions
  Pyruvate => (S)-2-Acetolactate. (S)-2-Acetolactate + CO2 <=> 2 Pyruvate (R00226, EC 2.2.1.6). Catalysed by acetolactate synthase I/II/III large subunit: NMP03_06035, NMP03_08290; acetolactate synthase I/III small subunit: ilvN (NMP03_06040).
  Itaconate <=> Itaconyl-CoA. ATP + Itaconate + CoA <=> ADP + Orthophosphate + Itaconyl-CoA (R02404, EC 6.2.1.5). Catalysed by succinyl-CoA synthetase alpha subunit: sucD (NMP03_15995); succinyl-CoA synthetase beta subunit: sucC (NMP03_12625).
